Organism: Salsuginibacillus halophilus. Proteins placed by automatic annotation (unreviewed entries).

Member: coproporphyrinogen III oxidase (coproporphyrin-forming) (EC 1.3.3.15). Genes: B0H94_107146 (A0A2P8HFZ5)
  coproporphyrinogen III + 3 O2 = coproporphyrin III + 3 H2O2 [RHEA:43436]
Member: coproporphyrin ferrochelatase (EC 4.99.1.9). Genes: cpfC (B0H94_107147, A0A2P8HFZ4)
  Fe-coproporphyrin III + 2 H(+) = coproporphyrin III + Fe(2+) [RHEA:49572]

Pathway: protoheme biosynthesis (porphyrin-containing compound metabolism) in Salsuginibacillus halophilus.
